CTP biosynthesis via de novo pathway in Zoogloea oleivorans

Class: Pyrimidine metabolism. Proteins placed by automatic annotation (unreviewed entries).

Sub-pathway: UDP from UMP (UMPK route)
Step 1 of 1: UMP kinase (EC 2.7.4.22). Genes: pyrH (ETQ85_18405, A0A6C2CKC2)
  UMP + ATP = UDP + ADP [RHEA:24400]

Sub-pathway: CTP from UDP
Step 2 of 2: CTP synthase (glutamine hydrolyzing) (EC 6.3.4.2). Genes: pyrG (ETQ85_12915, A0A6C2CS98)
  UTP + L-glutamine + ATP + H2O = CTP + L-glutamate + ADP + phosphate + 2 H(+) [RHEA:26426]
  L-glutamine + H2O = L-glutamate + NH4(+) [RHEA:15889]
  UTP + NH4(+) + ATP = CTP + ADP + phosphate + 2 H(+) [RHEA:16597]
